Toll Like Receptor 2 (TLR2) Cascade

Organism: Plasmodium falciparum
Source: Reactome R-PFA-181438; GO: toll-like receptor 2 signaling pathway (GO:0034134)

Inferred computationally, by protein orthology, from the curated human pathway; names of forms and residue numbers follow that pathway's proteins.

Part of: Toll-like Receptor Cascades
Contains the pathways:
- Toll Like Receptor TLR6:TLR2 Cascade
- Toll Like Receptor TLR1:TLR2 Cascade

Evidence (PubMed): 10820283

Participating genes (sub-pathways included) (9): CDPK1, CDPK2, CDPK3, CDPK4, PF3D7_0926000, PF3D7_1104900, PF3D7_1352600, Q7KQK7, Q8IID5